# Protein homeostasis > ubiquitin-proteasome system > ubiquitin-fold protein conjugation > ubiquitin conjugation (ubiquitylation) > ubiquitin-ligase E3 activities > U-Box E3 ligase activities > group-II ligase

Organism: Cenchrus purpureus
Source: MapMan bin assignment (PLAZA 5.0)

Genes assigned to this bin (43):
GWHGAORA035528, GWHGAORA013521, GWHGAORA025120, GWHGAORA002502, GWHGAORA030223, GWHGAORA008245, GWHGAORA064620, GWHGAORA016003, GWHGAORA014268, GWHGAORA060391, GWHGAORA063762, GWHGAORA008643, GWHGAORA023676, GWHGAORA022500, GWHGAORA059194, GWHGAORA046223, GWHGAORA053995, GWHGAORA002178, GWHGAORA023414, GWHGAORA048492, GWHGAORA017736, GWHGAORA045837, GWHGAORA062125, GWHGAORA007305, GWHGAORA022481,
GWHGAORA037476, GWHGAORA056688, GWHGAORA030561, GWHGAORA045686, GWHGAORA016670, GWHGAORA030552, GWHGAORA030689, GWHGAORA025111, GWHGAORA015995, GWHGAORA055450, GWHGAORA060623, GWHGAORA027097, GWHGAORA035045, GWHGAORA060584, GWHGAORA016562, GWHGAORA024954, GWHGAORA061308, GWHGAORA048528

Identifier: 19.2.2.1.4.2.1
Parent bin: Protein homeostasis > ubiquitin-proteasome system > ubiquitin-fold protein conjugation > ubiquitin conjugation (ubiquitylation) > ubiquitin-ligase E3 activities > U-Box E3 ligase activities
